Protein homeostasis > ubiquitin-proteasome system > 26S proteasome > 19S regulatory particle > ATPase components > regulatory component RPT6
Tarenaya hassleriana, MapMan bin assignment (PLAZA 5.0)

Identifier: 19.2.5.2.1.6
Parent bin: Protein homeostasis > ubiquitin-proteasome system > 26S proteasome > 19S regulatory particle > ATPase components

Genes assigned to this bin (3):
- THA.LOC104799655
- THA.LOC104811046
- THA.LOC104815106
